L-proline degradation into L-glutamate in Noviherbaspirillum autotrophicum

Class: Amino-acid degradation. Proteins placed by automatic annotation (unreviewed entries).

Sub-pathway: L-glutamate from L-proline
Step 2 of 2: L-glutamate gamma-semialdehyde dehydrogenase (EC 1.2.1.88); proline dehydrogenase (EC 1.5.5.2). Genes: putA (TSA66_02970, A0A0C1YHN8)
  L-glutamate 5-semialdehyde + NAD(+) + H2O = L-glutamate + NADH + 2 H(+) [RHEA:30235]
  L-proline + a quinone = (S)-1-pyrroline-5-carboxylate + a quinol + H(+) [RHEA:23784]
